Organism: Actinacidiphila glaucinigra. Proteins placed by automatic annotation (unreviewed entries).

Member: tRNA (guanine(46)-N(7))-methyltransferase (EC 2.1.1.33). Genes: trmB (SAMN05216252_102468, A0A239BB01)
  guanosine(46) in tRNA + S-adenosyl-L-methionine = N(7)-methylguanosine(46) in tRNA + S-adenosyl-L-homocysteine [RHEA:42708]

Pathway: N(7)-methylguanine-tRNA biosynthesis (trna modification) in Actinacidiphila glaucinigra.
